# Alanine, aspartate and glutamate metabolism - Bucephala clangula (common goldeneye)
KEGG pathway bcla00250
Organism: Bucephala clangula (common goldeneye) (Eukaryotes > Animals > Birds > Anseriformes)
Genes are placed on KEGG's reference pathway by orthology. The organism may not use every step.
Only part of this genome's gene assignments is listed here.
Class: Metabolism > Amino acid metabolism

Reactions:
- L-Glutamate => 4-Aminobutanoate. L-Glutamate <=> 4-Aminobutanoate + CO2 (R00261, EC 4.1.1.15). Catalysed by glutamate decarboxylase: GAD2 (308443839), GAD1 (308445578).
- L-Glutamate <=> Ammonia + 2-Oxoglutarate. L-Glutamate + NAD+ + H2O <=> 2-Oxoglutarate + Ammonia + NADH + H+ (R00243, EC 1.4.1.3). Catalysed by glutamate dehydrogenase (NAD(P)+): GLUD1 (308446334).
- L-Glutamate <=> Ammonia + 2-Oxoglutarate. L-Glutamate + NADP+ + H2O <=> 2-Oxoglutarate + Ammonia + NADPH + H+ (R00248, EC 1.4.1.3). Catalysed by glutamate dehydrogenase (NAD(P)+): GLUD1.
- L-Glutamine => Ammonia + L-Glutamate. L-Glutamine + H2O <=> L-Glutamate + Ammonia (R00256, EC 6.3.5.5). Catalysed by carbamoyl-phosphate synthase / aspartate carbamoyltransferase / dihydroorotase: CAD (308452994).
- L-Glutamine => Carbamoyl phosphate. 2 ATP + L-Glutamine + HCO3- + H2O <=> 2 ADP + Orthophosphate + L-Glutamate + Carbamoyl phosphate (R00575, EC 6.3.5.5). Catalysed by carbamoyl-phosphate synthase / aspartate carbamoyltransferase / dihydroorotase: CAD.
- L-Alanine => Pyruvate. L-Alanine + Glyoxylate <=> Pyruvate + Glycine (R00369, EC 2.6.1.44). Catalysed by alanine-glyoxylate transaminase / serine-glyoxylate transaminase / serine-pyruvate transaminase: AGXT (308447161).
- L-Aspartate <=> Oxaloacetate. L-Aspartate + 2-Oxoglutarate <=> Oxaloacetate + L-Glutamate (R00355, EC 2.6.1.1). Catalysed by aspartate aminotransferase, mitochondrial: GOT2 (308448445).
- L-Asparagine => L-Aspartate. L-Asparagine + H2O <=> L-Aspartate + Ammonia (R00485, EC 3.5.1.1). Catalysed by L-asparaginase / beta-aspartyl-peptidase: ASRGL1 (308453377).
- L-Aspartate => N6-(1,2-Dicarboxyethyl)-AMP. GTP + IMP + L-Aspartate <=> GDP + Orthophosphate + N6-(1,2-Dicarboxyethyl)-AMP (R01135, EC 6.3.4.4). Catalysed by adenylosuccinate synthase: ADSS1 (308444925), ADSS2 (308457153).
- L-Aspartate => N-Carbamoyl-L-aspartate. Carbamoyl phosphate + L-Aspartate <=> Orthophosphate + N-Carbamoyl-L-aspartate (R01397, EC 2.1.3.2). Catalysed by carbamoyl-phosphate synthase / aspartate carbamoyltransferase / dihydroorotase: CAD.
- L-Aspartate => N-(L-Arginino)succinate. ATP + L-Citrulline + L-Aspartate <=> AMP + Diphosphate + N-(L-Arginino)succinate (R01954, EC 6.3.4.5). Catalysed by argininosuccinate synthase: ASS1 (308451156).
- N-Acetylaspartylglutamate => N-Acetyl-L-aspartate. N-Acetylaspartylglutamate + H2O <=> N-Acetyl-L-aspartate + L-Glutamate (R10687, EC 3.4.17.21). Catalysed by glutamate carboxypeptidase II (folate hydrolase 1): LOC308449035 (308449035).
- N-Acetylaspartylglutamylglutamate => N-Acetylaspartylglutamate. N-Acetylaspartylglutamylglutamate + H2O <=> N-Acetylaspartylglutamate + L-Glutamate (R10688, EC 3.4.17.21). Catalysed by glutamate carboxypeptidase II (folate hydrolase 1): LOC308449035.
